Organism: Pyrodictium occultum. Proteins placed by automatic annotation (unreviewed entries).

Sub-pathway: L-leucine from 3-methyl-2-oxobutanoate
Step 2 of 4: 3-isopropylmalate dehydratase (EC 4.2.1.33). Genes: leuD (CF15_04380, A0A0V8RVD2), leuC (CF15_04375, A0A0V8RVD3), leuD (CF15_01275, A0A0V8RX55)
  (2R,3S)-3-isopropylmalate = (2S)-2-isopropylmalate [RHEA:32287]

Pathway: L-leucine biosynthesis (amino-acid biosynthesis) in Pyrodictium occultum.
